Lysine degradation in unclassified Veillonellaceae (metagenomic species pangenome msp_1065)
Subsystem of Gut microbiome atlas model msp_1065, a genome-scale metabolic model of unclassified Veillonellaceae (metagenomic species pangenome msp_1065). It holds 3 reactions.
The model file names no subsystems; reactions are grouped by the subsystem or pathway that their identifiers have in BiGG, VMH, KEGG or MetaCyc, so a group may be only a fragment of its pathway.

1. 4-Trimethylammoniobutanal:NAD+ 1-oxidoreductase, EC 1.2.1.3, 1.2.1.47
   H2O + NAD + 4-Trimethylammoniobutanal → NADH + 2 H+ + gamma-butyrobetaine  (cytosol)

2. 5,10-Methylenetetrahydrofolate:glycine hydroxymethyltransferase, EC 2.1.2.1, 4.1.2.-
   Glycine + 4-Trimethylammoniobutanal ⇌ 3-Hydroxy-N6,N6,N6-trimethyl-L-lysine  (cytosol)

3. D-Lysine:2-oxocarboxylate aminotransferase, EC 2.6.1.21
   D-Lysine + 2-Oxo acid ⇌ H+ + 2-Oxo-6-aminocaproate + D-Amino acid  (cytosol)